A KEGG organism pathway
Organism: Lactobacillus sp. wkB8 (Prokaryotes > Bacteria > Bacilli > Lactobacillus)
The steps and any description are KEGG's general ones. This genome's genes are matched to them by orthology.
Only part of this genome's gene assignments is listed here.

Genes
- LACWKB8_0654: Undecaprenyl-phosphate N-acetylglucosaminyl 1-phosphate transferase [K02851; EC 2.7.8.33, 2.7.8.35]

This pathway is Exopolysaccharide biosynthesis - Lactobacillus sp. wkB8.
KEGG pathway law00543
Class: Metabolism > Glycan biosynthesis and metabolism
